cardiolipin biosynthesis II

Organism: Boechera stricta
Source: BstrictaCyc enzyme list, placed on PMN pathways by enzyme name (computationally predicted pathway/genome database)

Identifier: PWY-5269
Pathway class: Cardiolipin Biosynthesis
Linked pathways: a CDP-diacylglycerol -> CDP-diacylglycerol biosynthesis I
Evidence in the reference record: computational

Summary (from the reference record of this pathway):
a cardiolipin is an anionic membrane phospholipid. Along with phosphatidylglycerol, the anionic lipids are important for the biogenesis and function of membranes. Cardiolipin is present in the plasma membrane of bacteria and in the mitochondrial membrane in eukaryotes. A main difference exists between bacterial and eukaryotic cardiolipin biosynthesis; In bacteria cardiolipin is formed by the condensation of two molecules of a phosphatidylglycerol, while in eukaryotes it is formed from one molecule of a CDP-diacylglycerol and one molecule of a phosphatidylglycerol. In all eukaryotes, cardiolipin biosynthesis occurs in the inner mitochondrial membrane [PMID 15811335]. In mung bean mitochondria, the phosphatidylglycerolphosphate phosphatase activity is much higher than the phosphatidylglycerolphosphate synthase activity, resulting in a quick turn over of phosphatidylglycerolphosphate to phosphatidylglycerol [PMID 12232283]. In fact, phosphatidylglycerolphosphate is not detected in mitochondrial membranes of mung beans. It is noteworthy that, in addition to being synthesized in mitochondria, phosphatidylglycerol may also be imported from the endoplasmic reticulum to serve as the cardiolipin precursor [PMID 12609031]. The reaction catalyzed by phosphatidylglycerolphosphate synthase is the rate-limiting step of cardiolipin biosynthesis.

Reactions in order:
1. a CDP-diacylglycerol + sn-glycerol 3-phosphate => CMP + a phosphatidylglycerophosphate + H+ (EC 2.7.8.5; PHOSPHAGLYPSYN-RXN)
   enzyme: phosphatidylglycerophosphate synthase, encoded by Bostr.0697s0120, Bostr.9686s0001, Bostr.23794s0145
2. a phosphatidylglycerophosphate + H2O => a phosphatidylglycerol + phosphate (EC 3.1.3.27; PGPPHOSPHA-RXN)
   enzyme: phosphatidylglycerophosphatase, encoded by Bostr.20903s0124
3. a CDP-diacylglycerol + a phosphatidylglycerol => a cardiolipin + CMP + H+ (EC 2.7.8.41; RXN-8141)
   enzyme: cardiolipin synthase, encoded by Bostr.2983s0026

Genes (5): Bostr.0697s0120, Bostr.9686s0001, Bostr.23794s0145, Bostr.20903s0124, Bostr.2983s0026
